A KEGG organism pathway
Organism: Mycolicibacterium fallax (Prokaryotes > Bacteria > Actinomycetota > Mycolicibacterium)
Genes are placed on KEGG's reference pathway by orthology. The organism may not use every step.

Reactions:
- 3-Chloro-2-methyldienelactone => 3-Chloro-2-methylmaleylacetate. 3-Chloro-2-methyldienelactone + H2O <=> 3-Chloro-2-methylmaleylacetate (R09220, EC 3.1.1.45). Catalysed by carboxymethylenebutenolidase: MFAL_03820.
- 2-Chloro-5-methyl-cis-dienelactone => 2-Chloro-5-methylmaleylacetate. 2-Chloro-5-methyl-cis-dienelactone + H2O <=> 2-Chloro-5-methylmaleylacetate (R09222, EC 3.1.1.45). Catalysed by carboxymethylenebutenolidase: MFAL_03820.

This pathway is Toluene degradation - Mycolicibacterium fallax.
KEGG pathway mfx00623
Class: Metabolism > Xenobiotics biodegradation and metabolism
